Chorismate biosynthesis in Verticillium alfalfae VaMs.102

Class: Metabolic intermediate biosynthesis. Proteins placed by automatic annotation (unreviewed entries).

Sub-pathway: chorismate from D-erythrose 4-phosphate and phosphoenolpyruvate
Step 1 of 7: 3-deoxy-7-phosphoheptulonate synthase (EC 2.5.1.54). Genes: VDBG_07181 (C9SQE6), VDBG_07182 (C9SQE7)
  D-erythrose 4-phosphate + phosphoenolpyruvate + H2O = 7-phospho-2-dehydro-3-deoxy-D-arabino-heptonate + phosphate [RHEA:14717]

Not placed at a step:
Other members. Genes: VDBG_05759 (C9SJN6)
